Trehalose biosynthesis in Noviherbaspirillum saxi

Class: Glycan biosynthesis. Proteins placed by automatic annotation (unreviewed entries).

Member: trehalose-phosphatase (EC 3.1.3.12). Genes: otsB (D3871_22450, A0A3A3G7D3)
  alpha,alpha-trehalose 6-phosphate + H2O = alpha,alpha-trehalose + phosphate [RHEA:23420]
Other members. Genes: treZ (D3871_18055, A0A3A3FLI0)
